Pyrimidine metabolism - Lachnoanaerobaculum umeaense
KEGG pathway lua00240
Organism: Lachnoanaerobaculum umeaense (Prokaryotes > Bacteria > Clostridia > Lachnoanaerobaculum)
The steps and any description are KEGG's general ones. This genome's genes are matched to them by orthology.
Class: Metabolism > Nucleotide metabolism

De novo pyrimidine biosynthesis, glutamine (+ PRPP) => UMP (module M00051, complete in this genome):
Step 1: L-Glutamine => Carbamoyl phosphate. 2 ATP + L-Glutamine + HCO3- + H2O <=> 2 ADP + Orthophosphate + L-Glutamate + Carbamoyl phosphate (R00575, EC 6.3.5.5). Catalysed by carbamoyl-phosphate synthase large subunit: D4A81_01445; carbamoyl-phosphate synthase small subunit: D4A81_00430.
Step 2: Carbamoyl phosphate => N-Carbamoyl-L-aspartate. Carbamoyl phosphate + L-Aspartate <=> Orthophosphate + N-Carbamoyl-L-aspartate (R01397, EC 2.1.3.2). Catalysed by aspartate carbamoyltransferase catalytic subunit: pyrB (D4A81_05715); aspartate carbamoyltransferase regulatory subunit: D4A81_05710.
Step 3: N-Carbamoyl-L-aspartate <=> (S)-Dihydroorotate. (S)-Dihydroorotate + H2O <=> N-Carbamoyl-L-aspartate (R01993, EC 3.5.2.3). Catalysed by dihydroorotase: D4A81_06475.
Step 4: (S)-Dihydroorotate <=> Orotate. (S)-Dihydroorotate + NAD+ <=> Orotate + H+ + NADH (R01869, EC 1.3.1.14). Catalysed by dihydroorotate dehydrogenase electron transfer subunit: D4A81_03020; dihydroorotate dehydrogenase (NAD+) catalytic subunit: D4A81_03025.
Step 5: Orotate + 5-Phospho-alpha-D-ribose 1-diphosphate <=> Orotidine 5'-phosphate. Orotidine 5'-phosphate + Diphosphate <=> Orotate + 5-Phospho-alpha-D-ribose 1-diphosphate (R01870, EC 2.4.2.10). Catalysed by orotate phosphoribosyltransferase: D4A81_03030.
Step 6: Orotidine 5'-phosphate => UMP. Orotidine 5'-phosphate <=> UMP + CO2 (R00965, EC 4.1.1.23). Catalysed by orotidine-5'-phosphate decarboxylase: pyrF (D4A81_03015).

Further reactions:
- 5,6-Dihydrouracil <=> 3-Ureidopropionate. 5,6-Dihydrouracil + H2O <=> 3-Ureidopropionate (R02269, EC 3.5.2.2). Catalysed by dihydropyrimidinase: hydA (D4A81_10545).
- (R)-5,6-Dihydrothymine <=> (R)-3-Ureidoisobutyrate. (R)-5,6-Dihydrothymine + H2O <=> (R)-3-Ureidoisobutyrate (R03055, EC 3.5.2.2). Catalysed by dihydropyrimidinase: hydA.
- UDP => dUDP. dUDP + Thioredoxin disulfide + H2O <=> Thioredoxin + UDP (R02018, EC 1.17.4.1). Catalysed by ribonucleoside-diphosphate reductase alpha chain: D4A81_00480; ribonucleoside-diphosphate reductase beta chain: D4A81_00475.
- dUTP => dUMP. dUTP + H2O <=> dUMP + Diphosphate (R02100, EC 3.6.1.23). Catalysed by dUTP diphosphatase: D4A81_11605.
- UMP <=> UDP. ATP + UMP <=> ADP + UDP (R00158, EC 2.7.4.22). Catalysed by uridylate kinase: pyrH (D4A81_06005).
- Uracil => UMP. UMP + Diphosphate <=> Uracil + 5-Phospho-alpha-D-ribose 1-diphosphate (R00966, EC 2.4.2.9). Catalysed by uracil phosphoribosyltransferase: D4A81_06130.
- Uridine => UMP. ATP + Uridine <=> ADP + UMP (R00964, EC 2.7.1.48). Catalysed by uridine kinase: D4A81_07430.
- Uridine => UMP. UTP + Uridine <=> UDP + UMP (R00967). Catalysed by uridine kinase: D4A81_07430.
- Uridine => UMP. GTP + Uridine <=> GDP + UMP (R00968, EC 2.7.1.48). Catalysed by uridine kinase: D4A81_07430.
- Uridine => UMP. ITP + Uridine <=> IDP + UMP (R00970). Catalysed by uridine kinase: D4A81_07430.
- Uridine <=> Uracil. Uridine + Orthophosphate <=> Uracil + alpha-D-Ribose 1-phosphate (R01876, EC 2.4.2.3). Catalysed by uridine phosphorylase: udp (D4A81_07655).
- Uridine => UMP. dGTP + Uridine <=> dGDP + UMP (R01880). Catalysed by uridine kinase: D4A81_07430.
- Uridine => UMP. dTTP + Uridine <=> dTDP + UMP (R02097). Catalysed by uridine kinase: D4A81_07430.
- Uridine => UMP. dCTP + Uridine <=> dCDP + UMP (R02327). Catalysed by uridine kinase: D4A81_07430.
- Uridine => UMP. dUTP + Uridine <=> dUDP + UMP (R02332). Catalysed by uridine kinase: D4A81_07430.
- Deoxyuridine <=> Uracil. Deoxyuridine + Orthophosphate <=> Uracil + 2-Deoxy-D-ribose 1-phosphate (R02484, EC 2.4.2.3). Catalysed by uridine phosphorylase: udp.
- dTTP => dTMP. dTTP + H2O <=> dTMP + Diphosphate (R11323, EC 3.6.1.-). Catalysed by nucleoside triphosphate pyrophosphatase: maf (D4A81_08240).
- UTP => UMP. UTP + H2O <=> UMP + Diphosphate (R00662, EC 3.6.1.-). Catalysed by nucleoside triphosphate pyrophosphatase: maf.
- UTP => dUTP. UTP + Formate <=> dUTP + CO2 + H2O (R11635, EC 1.1.98.6). Catalysed by ribonucleoside-triphosphate reductase (formate): nrdD (D4A81_10665), D4A81_11980.
- CTP => CMP. CTP + H2O <=> CMP + Diphosphate (R00515, EC 3.6.1.-). Catalysed by nucleoside triphosphate pyrophosphatase: maf.
- Cytidine => CMP. ATP + Cytidine <=> ADP + CMP (R00513, EC 2.7.1.48). Catalysed by uridine kinase: D4A81_07430.
- Cytidine => CMP. UTP + Cytidine <=> UDP + CMP (R00516). Catalysed by uridine kinase: D4A81_07430.
- CMP <=> CDP. ATP + CMP <=> ADP + CDP (R00512, EC 2.7.4.25). Catalysed by CMP/dCMP kinase: D4A81_08125.
- CDP => dCDP. dCDP + Thioredoxin disulfide + H2O <=> Thioredoxin + CDP (R02024, EC 1.17.4.1). Catalysed by ribonucleoside-diphosphate reductase alpha chain: D4A81_00480; ribonucleoside-diphosphate reductase beta chain: D4A81_00475.
- dCMP => dUMP. dCMP + H2O <=> dUMP + Ammonia (R01663, EC 3.5.4.12). Catalysed by dCMP deaminase: D4A81_08700.
- dCMP <=> dCDP. ATP + dCMP <=> ADP + dCDP (R01665, EC 2.7.4.25). Catalysed by CMP/dCMP kinase: D4A81_08125.
- Deoxycytidine => Deoxyuridine. Deoxycytidine + H2O <=> Deoxyuridine + Ammonia (R02485, EC 3.5.4.5). Catalysed by cytidine deaminase: cdd (D4A81_06790).
- Cytidine => CMP. GTP + Cytidine <=> GDP + CMP (R00517, EC 2.7.1.48). Catalysed by uridine kinase: D4A81_07430.
- Cytidine => CMP. dATP + Cytidine <=> dADP + CMP (R01548). Catalysed by uridine kinase: D4A81_07430.
- Cytidine => Uridine. Cytidine + H2O <=> Uridine + Ammonia (R01878, EC 3.5.4.5). Catalysed by cytidine deaminase: cdd.
- Cytidine => CMP. dGTP + Cytidine <=> dGDP + CMP (R02091). Catalysed by uridine kinase: D4A81_07430.
- Cytidine => CMP. dCTP + Cytidine <=> dCDP + CMP (R02371). Catalysed by uridine kinase: D4A81_07430.
- Cytidine => CMP. dUTP + Cytidine <=> dUDP + CMP (R02372). Catalysed by uridine kinase: D4A81_07430.
- CTP => dCTP. CTP + Formate <=> dCTP + CO2 + H2O (R11636, EC 1.1.98.6). Catalysed by ribonucleoside-triphosphate reductase (formate): nrdD, D4A81_11980.

Modules complete in this genome:
- De novo pyrimidine biosynthesis, glutamine (+ PRPP) => UMP (M00051)
